# Benzoate degradation - Moraxella sp. FZFQ2102
KEGG pathway mora00362
Organism: Moraxella sp. FZFQ2102 (Prokaryotes > Bacteria > other Gammaproteobacteria > Moraxella)
Projected from a reference pathway through KEGG orthologs, so not all of it need apply to this organism.
Class: Metabolism > Xenobiotics biodegradation and metabolism

## Reactions
Cyclohexane-1-carboxylate => trans-4-Hydroxycyclohexanecarboxylate. Cyclohexane-1-carboxylate + 2 Reduced ferredoxin + Oxygen + 2 H+ <=> trans-4-Hydroxycyclohexanecarboxylate + 2 Oxidized ferredoxin + H2O (R13327, EC 1.14.15.40). Catalysed by ferredoxin, 2Fe-2S: fdx (NGM44_02050).
3-Oxoadipyl-CoA => Succinyl-CoA + Acetyl-CoA. Succinyl-CoA + Acetyl-CoA <=> CoA + 3-Oxoadipyl-CoA (R00829, EC 2.3.1.16). Catalysed by acetyl-CoA acyltransferase: fadA (NGM44_04760).
2-Carboxy-2,5-dihydro-5-oxofuran-2-acetate <=> 2-Oxo-2,3-dihydrofuran-5-acetate. 2-Carboxy-2,5-dihydro-5-oxofuran-2-acetate <=> 2-Oxo-2,3-dihydrofuran-5-acetate + CO2 (R03470, EC 4.1.1.44). Catalysed by 4-carboxymuconolactone decarboxylase: NGM44_06100.
3-Hydroxypimeloyl-CoA => 3-Oxopimeloyl-CoA. 3-Hydroxypimeloyl-CoA + NAD+ <=> 3-Oxopimeloyl-CoA + NADH + H+ (R05305, EC 1.1.1.35). Catalysed by 3-hydroxyacyl-CoA dehydrogenase / enoyl-CoA hydratase / 3-hydroxybutyryl-CoA epimerase / enoyl-CoA isomerase: fadB (NGM44_04765).
3-Oxopimeloyl-CoA => Glutaryl-CoA. 3-Oxopimeloyl-CoA + CoA <=> Glutaryl-CoA + Acetyl-CoA (R05586, EC 2.3.1.16). Catalysed by acetyl-CoA acyltransferase: fadA.
Crotonoyl-CoA => (S)-3-Hydroxybutanoyl-CoA. (S)-3-Hydroxybutanoyl-CoA <=> Crotonoyl-CoA + H2O (R03026, EC 4.2.1.17). Catalysed by 3-hydroxyacyl-CoA dehydrogenase / enoyl-CoA hydratase / 3-hydroxybutyryl-CoA epimerase / enoyl-CoA isomerase: fadB.
Acetoacetyl-CoA => Acetyl-CoA. 2 Acetyl-CoA <=> CoA + Acetoacetyl-CoA (R00238, EC 2.3.1.16, 2.3.1.9). Catalysed by acetyl-CoA C-acetyltransferase: NGM44_01510, NGM44_10610; acetyl-CoA acyltransferase: fadA.
